A KEGG organism pathway
Organism: Chelatococcus daeguensis (Prokaryotes > Bacteria > Alphaproteobacteria > Chelatococcus)
Projected from a reference pathway through KEGG orthologs, so not all of it need apply to this organism.

[Reaction sequence 1]
Step 1: Chorismate => Anthranilate. Chorismate + Ammonia <=> Anthranilate + Pyruvate + H2O (R00985, EC 4.1.3.27). Catalysed by anthranilate synthase component I: BOQ54_09315; anthranilate synthase component II: BOQ54_09310. Alternatively: Chorismate + L-Glutamine <=> Anthranilate + Pyruvate + L-Glutamate (R00986, EC 4.1.3.27). Catalysed by anthranilate synthase component I: BOQ54_09315; anthranilate synthase component II: BOQ54_09310.
Step 2: Anthranilate <=> N-(5-Phospho-D-ribosyl)anthranilate. N-(5-Phospho-D-ribosyl)anthranilate + Diphosphate <=> Anthranilate + 5-Phospho-alpha-D-ribose 1-diphosphate (R01073, EC 2.4.2.18). Catalysed by anthranilate phosphoribosyltransferase: BOQ54_09305.
Step 3: N-(5-Phospho-D-ribosyl)anthranilate <=> 1-(2-Carboxyphenylamino)-1-deoxy-D-ribulose 5-phosphate (R03509, EC 5.3.1.24). Catalysed by phosphoribosylanthranilate isomerase: BOQ54_00990.
Step 4: 1-(2-Carboxyphenylamino)-1-deoxy-D-ribulose 5-phosphate <=> Indoleglycerol phosphate. 1-(2-Carboxyphenylamino)-1-deoxy-D-ribulose 5-phosphate <=> Indoleglycerol phosphate + CO2 + H2O (R03508, EC 4.1.1.48). Catalysed by indole-3-glycerol phosphate synthase: BOQ54_09300.
Step 5: Indoleglycerol phosphate <=> L-Tryptophan. L-Serine + Indoleglycerol phosphate <=> L-Tryptophan + D-Glyceraldehyde 3-phosphate + H2O (R02722, EC 4.2.1.20). Catalysed by tryptophan synthase alpha chain: BOQ54_01000; tryptophan synthase beta chain: BOQ54_00995.

[Reaction sequence 2 (genes listed for only part of it)]
Step 1: Phosphoenolpyruvate + D-Erythrose 4-phosphate => 2-Dehydro-3-deoxy-D-arabino-heptonate 7-phosphate. Phosphoenolpyruvate + D-Erythrose 4-phosphate + H2O <=> 2-Dehydro-3-deoxy-D-arabino-heptonate 7-phosphate + Orthophosphate (R01826, EC 2.5.1.54). Catalysed by 3-deoxy-7-phosphoheptulonate synthase: BOQ54_07065.
Step 2: 2-Dehydro-3-deoxy-D-arabino-heptonate 7-phosphate => 3-Dehydroquinate. Reaction R03083. No gene is listed for this step.
Step 3: 3-Dehydroquinate <=> 3-Dehydroshikimate. 3-Dehydroquinate <=> 3-Dehydroshikimate + H2O (R03084, EC 4.2.1.10). Catalysed by 3-dehydroquinate dehydratase II: BOQ54_16860, BOQ54_08865.
Step 4: 3-Dehydroshikimate <=> Shikimate. Shikimate + NADP+ <=> 3-Dehydroshikimate + NADPH + H+ (R02413, EC 1.1.1.25). Catalysed by shikimate dehydrogenase: BOQ54_00795.
Step 5: Shikimate => Shikimate 3-phosphate. ATP + Shikimate <=> ADP + Shikimate 3-phosphate (R02412, EC 2.7.1.71). Catalysed by shikimate kinase: BOQ54_02680.
Step 6: Shikimate 3-phosphate <=> 5-O-(1-Carboxyvinyl)-3-phosphoshikimate. Phosphoenolpyruvate + Shikimate 3-phosphate <=> Orthophosphate + 5-O-(1-Carboxyvinyl)-3-phosphoshikimate (R03460, EC 2.5.1.19). Catalysed by 3-phosphoshikimate 1-carboxyvinyltransferase: BOQ54_16580.
Step 7: 5-O-(1-Carboxyvinyl)-3-phosphoshikimate => Chorismate. 5-O-(1-Carboxyvinyl)-3-phosphoshikimate <=> Chorismate + Orthophosphate (R01714, EC 4.2.3.5). Catalysed by chorismate synthase: BOQ54_06185.

[Further reactions]
- Prephenate => Phenylpyruvate. Prephenate <=> Phenylpyruvate + H2O + CO2 (R01373, EC 4.2.1.51). Catalysed by prephenate dehydratase: BOQ54_16120.
- Phenylpyruvate <=> L-Phenylalanine. L-Phenylalanine + 2-Oxoglutarate <=> Phenylpyruvate + L-Glutamate (R00694, EC 2.6.1.1, 2.6.1.9). Catalysed by aspartate aminotransferase: BOQ54_14705, BOQ54_13065; histidinol-phosphate aminotransferase: BOQ54_02840.
- Prephenate <=> 3-(4-Hydroxyphenyl)pyruvate. Prephenate + NAD+ <=> 3-(4-Hydroxyphenyl)pyruvate + CO2 + NADH + H+ (R01728, EC 1.3.1.12). Catalysed by cyclohexadieny/prephenate dehydrogenase: BOQ54_02835.
- 3-(4-Hydroxyphenyl)pyruvate <=> L-Tyrosine. L-Tyrosine + 2-Oxoglutarate <=> 3-(4-Hydroxyphenyl)pyruvate + L-Glutamate (R00734, EC 2.6.1.1, 2.6.1.9). Catalysed by aspartate aminotransferase: BOQ54_14705, BOQ54_13065; histidinol-phosphate aminotransferase: BOQ54_02840.
- L-Arogenate => L-Tyrosine. L-Arogenate + NAD+ <=> L-Tyrosine + CO2 + NADH + H+ (R00732, EC 1.3.1.43). Catalysed by cyclohexadieny/prephenate dehydrogenase: BOQ54_02835.
- L-Arogenate => L-Phenylalanine. L-Arogenate <=> L-Phenylalanine + H2O + CO2 (R00691, EC 4.2.1.51). Catalysed by prephenate dehydratase: BOQ54_16120.
- 3-Dehydroshikimate => 3,4-Dihydroxybenzoate. 3-Dehydroshikimate <=> 3,4-Dihydroxybenzoate + H2O (R01627, EC 4.2.1.118). Catalysed by 3-dehydroshikimate dehydratase: BOQ54_16865.
- Indoleglycerol phosphate <=> Indole. Indoleglycerol phosphate <=> Indole + D-Glyceraldehyde 3-phosphate (R02340, EC 4.2.1.20). Catalysed by tryptophan synthase alpha chain: BOQ54_01000; tryptophan synthase beta chain: BOQ54_00995.
- Indole => L-Tryptophan. L-Serine + Indole <=> L-Tryptophan + H2O (R00674, EC 4.2.1.20). Catalysed by tryptophan synthase alpha chain: BOQ54_01000; tryptophan synthase beta chain: BOQ54_00995.
- L-Phenylalanine => L-Tyrosine. Tetrahydrobiopterin + L-Phenylalanine + Oxygen <=> Dihydrobiopterin + L-Tyrosine + H2O (R01795, EC 1.14.16.1). Catalysed by phenylalanine-4-hydroxylase: BOQ54_07985.

Name of this pathway: Phenylalanine, tyrosine and tryptophan biosynthesis - Chelatococcus daeguensis
KEGG pathway cdq00400
Class: Metabolism > Amino acid metabolism

[Modules complete in this genome]
- Tryptophan biosynthesis, chorismate => tryptophan (M00023)
